# Steroid biosynthesis - Penaeus vannamei (Pacific white shrimp)
KEGG pathway pvm00100
Organism: Penaeus vannamei (Pacific white shrimp) (Eukaryotes > Animals > other Arthropods > Crustaceans)
Projected from a reference pathway through KEGG orthologs, so not all of it need apply to this organism.
Class: Metabolism > Lipid metabolism

Reactions:
Delta7-Avenasterol => 5-Dehydroavenasterol. Delta7-Avenasterol + 2 Ferrocytochrome b5 + Oxygen + 2 H+ <=> 5-Dehydroavenasterol + 2 Ferricytochrome b5 + 2 H2O (R07486, EC 1.14.19.20). Catalysed by Delta7-sterol 5-desaturase: 113810916.
Isofucosterol => beta-Sitosterol. Isofucosterol + NADPH + H+ <=> beta-Sitosterol + NADP+ (R07488, EC 1.3.1.-). Catalysed by Delta24-sterol reductase: 113816839, 113829565.
Episterol => 5-Dehydroepisterol. Episterol + 2 Ferrocytochrome b5 + Oxygen + 2 H+ <=> 5-Dehydroepisterol + 2 Ferricytochrome b5 + 2 H2O (R07491, EC 1.14.19.20). Catalysed by Delta7-sterol 5-desaturase: 113810916.
24-Methylenecholesterol => Campesterol. 24-Methylenecholesterol + NADPH + H+ <=> Campesterol + NADP+ (R07493, EC 1.3.1.-). Catalysed by Delta24-sterol reductase: 113816839, 113829565.
4,4-Dimethyl-5alpha-cholesta-8,14,24-trien-3beta-ol => 14-Demethyllanosterol. 14-Demethyllanosterol + NADP+ <=> 4,4-Dimethyl-5alpha-cholesta-8,14,24-trien-3beta-ol + NADPH + H+ (R05639, EC 1.3.1.70). Catalysed by Delta14-sterol reductase (lamin-B receptor): LBR (113822972).
Zymosterol <=> 5alpha-Cholest-8-en-3beta-ol. Zymosterol + NADPH + H+ <=> 5alpha-Cholest-8-en-3beta-ol + NADP+ (R07498, EC 1.3.1.72). Catalysed by Delta24-sterol reductase: 113816839, 113829565.
Lathosterol => 7-Dehydrocholesterol. Lathosterol + 2 Ferrocytochrome b5 + Oxygen + 2 H+ <=> 7-Dehydrocholesterol + 2 Ferricytochrome b5 + 2 H2O (R07215, EC 1.14.19.20). Catalysed by Delta7-sterol 5-desaturase: 113810916.
Episterol => 5,7,24(28)-Ergostatrienol. Episterol + 2 Ferrocytochrome b5 + Oxygen + 2 H+ <=> 5,7,24(28)-Ergostatrienol + 2 Ferricytochrome b5 + 2 H2O (R07505). Catalysed by Delta7-sterol 5-desaturase: 113810916.
24-Methylenecholesterol => 24-epi-Campesterol. 24-Methylenecholesterol + NADPH + H+ <=> 24-epi-Campesterol + NADP+ (R11096, EC 1.3.1.-). Catalysed by Delta24-sterol reductase: 113816839, 113829565.
Lanosterol <=> 24,25-Dihydrolanosterol. Lanosterol + NADPH + H+ <=> 24,25-Dihydrolanosterol + NADP+ (R03689, EC 1.3.1.72). Catalysed by Delta24-sterol reductase: 113816839, 113829565.
14-Demethyllanosterol <=> 4,4-Dimethyl-5alpha-cholesta-8-en-3beta-ol. 14-Demethyllanosterol + NADPH + H+ <=> 4,4-Dimethyl-5alpha-cholesta-8-en-3beta-ol + NADP+ (R07499, EC 1.3.1.72). Catalysed by Delta24-sterol reductase: 113816839, 113829565.
7-Dehydrodesmosterol <=> 7-Dehydrocholesterol. 7-Dehydrodesmosterol + NADPH + H+ <=> 7-Dehydrocholesterol + NADP+ (R07507, EC 1.3.1.72). Catalysed by Delta24-sterol reductase: 113816839, 113829565.
Lathosterol <=> 5alpha-Cholesta-7,24-dien-3beta-ol. Lathosterol + NADP+ <=> 5alpha-Cholesta-7,24-dien-3beta-ol + NADPH + H+ (R05703, EC 1.3.1.72). Catalysed by Delta24-sterol reductase: 113816839, 113829565.
Cholesterol <=> Desmosterol. Cholesterol + NADP+ <=> Desmosterol + H+ + NADPH (R01457, EC 1.3.1.72). Catalysed by Delta24-sterol reductase: 113816839, 113829565.
Cholesterol <=> Cholesterol ester. Acyl-CoA + Cholesterol <=> CoA + Cholesterol ester (R01461, EC 2.3.1.26). Catalysed by sterol O-acyltransferase: 113813586.
Cholesterol ester => Cholesterol. Cholesterol ester + H2O <=> Cholesterol + Fatty acid (R01462, EC 3.1.1.13). Catalysed by lysosomal acid lipase/cholesteryl ester hydrolase: 113801959, 113806750, 113813342, 113823443.
